Urea cycle in Bradyrhizobium cytisi

Class: Nitrogen metabolism. Proteins placed by automatic annotation (unreviewed entries).

Sub-pathway: L-ornithine and urea from L-arginine
Step 1 of 1: arginase (EC 3.5.3.1). Genes: rocF (FXB38_24015, A0A5S4WL99)
  L-arginine + H2O = urea + L-ornithine [RHEA:20569]
